# Galactose metabolism - Rhipicephalus sanguineus (brown dog tick)
KEGG pathway rsan00052
Organism: Rhipicephalus sanguineus (brown dog tick) (Eukaryotes > Animals > other Arthropods > Chelicerates)
Projected from a reference pathway through KEGG orthologs, so not all of it need apply to this organism.
Class: Metabolism > Carbohydrate metabolism

UDP-Gal biosynthesis, Gal => UDP-Gal (module M00554, complete in this genome):
1) alpha-D-Galactose => alpha-D-Galactose 1-phosphate. ATP + alpha-D-Galactose <=> ADP + alpha-D-Galactose 1-phosphate (R01092, EC 2.7.1.6). Catalysed by galactokinase: 119398710, 119399470.
2) alpha-D-Galactose 1-phosphate <=> UDP-alpha-D-galactose. UDP-glucose + alpha-D-Galactose 1-phosphate <=> D-Glucose 1-phosphate + UDP-alpha-D-galactose (R00955, EC 2.7.7.12). Catalysed by UDPglucose--hexose-1-phosphate uridylyltransferase: 119387355, 119387362.

Further reactions:
UDP-alpha-D-galactose <=> UDP-glucose. UDP-glucose <=> UDP-alpha-D-galactose (R00291, EC 5.1.3.2). Catalysed by UDP-glucose 4-epimerase: Gale (119371751), 119404542, 119405964.
D-Galactose <=> Galactitol. D-Galactose + NADH + H+ <=> Galactitol + NAD+ (R01093, EC 1.1.1.21). Catalysed by aldehyde reductase: 119387062, 119393358, 119396249.
D-Tagatose 6-phosphate <=> D-Tagatose 1,6-bisphosphate. D-Tagatose 6-phosphate + ATP <=> D-Tagatose 1,6-bisphosphate + ADP (R03236, EC 2.7.1.11). Catalysed by 6-phosphofructokinase 1: Pfk (119383604).
D-Tagatose 6-phosphate <=> D-Tagatose 1,6-bisphosphate. CTP + D-Tagatose 6-phosphate <=> CDP + D-Tagatose 1,6-bisphosphate (R03237, EC 2.7.1.11). Catalysed by 6-phosphofructokinase 1: Pfk.
D-Tagatose 6-phosphate <=> D-Tagatose 1,6-bisphosphate. UTP + D-Tagatose 6-phosphate <=> UDP + D-Tagatose 1,6-bisphosphate (R03238, EC 2.7.1.11). Catalysed by 6-phosphofructokinase 1: Pfk.
D-Tagatose 6-phosphate <=> D-Tagatose 1,6-bisphosphate. ITP + D-Tagatose 6-phosphate <=> IDP + D-Tagatose 1,6-bisphosphate (R03239, EC 2.7.1.11). Catalysed by 6-phosphofructokinase 1: Pfk.
D-Galactose <=> Galactitol. D-Galactose + NADPH + H+ <=> Galactitol + NADP+ (R01095, EC 1.1.1.21). Catalysed by aldehyde reductase: 119387062, 119393358, 119396249.
UDP-alpha-D-galactose => Lactose. UDP-alpha-D-galactose + D-Glucose <=> UDP + Lactose (R00503, EC 2.4.1.22). Catalysed by beta-1,4-galactosyltransferase 1: 119391351.
Lactose => alpha-D-Glucose + D-Galactose. Lactose + H2O <=> alpha-D-Glucose + D-Galactose (R01678, EC 3.2.1.23). Catalysed by beta-galactosidase: 119381105, 119382464, 119382660, 119382947, 119404305, 119404306, 119404307, 119404308, 119404474, 119404475.
alpha-D-Glucose <=> alpha-D-Glucose 6-phosphate. ATP + alpha-D-Glucose <=> ADP + alpha-D-Glucose 6-phosphate (R01786, EC 2.7.1.1). Catalysed by hexokinase: Hex-A (119379156), 119386323, 119396143.
alpha-D-Glucose 6-phosphate <=> alpha-D-Glucose. alpha-D-Glucose 6-phosphate + H2O <=> alpha-D-Glucose + Orthophosphate (R01788, EC 3.1.3.9). Catalysed by glucose-6-phosphatase: 119374043, 119393677.
Sucrose => D-Glucose + D-Fructose. Sucrose + H2O <=> D-Fructose + D-Glucose (R00801, EC 3.2.1.20). Catalysed by alpha-glucosidase: 119387861, 119405426; lysosomal alpha-glucosidase: 119381061, 119382543, 119382544, 119390585, 119399038, 119399203.
D-Glucose 1-phosphate <=> UDP-glucose. UTP + D-Glucose 1-phosphate <=> Diphosphate + UDP-glucose (R00289, EC 2.7.7.9). Catalysed by UTP--glucose-1-phosphate uridylyltransferase: UGP (119374501).
D-Glucose 1-phosphate <=> alpha-D-Glucose 6-phosphate (R00959, EC 5.4.2.2). Catalysed by phosphoglucomutase: Pgm1 (119405622).

Modules complete in this genome:
UDP-Gal biosynthesis, Gal => UDP-Gal (M00554)
